One subsystem of AGORA2 Catenibacterium mitsuokai ERR1022284, a genome-scale metabolic model of Catenibacterium mitsuokai ERR1022284, version 2.01: 53 reactions and 53 genes.

reaction | equation | compartment | EC | gene rule | PMID
2,3-Cyclic UMP 3-nucleotidohydrolase | 2,3-cyclic UMP(1-) + Water → 3-UMP(2-) + proton | cytosol | 3.1.4.16 | ERR1022284.contigs.RAST.CDS.4803 | -
2,3-Cyclic CMP 3-nucleotidohydrolase | 2,3-Cyclic CMP + Water → 3-cmp + proton | cytosol | 3.1.4.16 | ERR1022284.contigs.RAST.CDS.4803 | -
2,3-Cyclic AMP 3-nucleotidohydrolase | 2,3-Cyclic AMP + Water → 3-AMP(2-) + proton | cytosol | 3.1.4.16 | ERR1022284.contigs.RAST.CDS.4803 | -
2,3-Cyclic GMP 3-nucleotidohydrolase | 2,3-Cyclic GMP + Water → 3-GMP + proton | cytosol | 3.1.4.16 | ERR1022284.contigs.RAST.CDS.4803 | -
Adenylate Kinase | AMP + ATP ⇌ 2 ADP | cytosol | 2.7.4.3 | ERR1022284.contigs.RAST.CDS.3381 or ERR1022284.contigs.RAST.CDS.657 | -
Adenylate Cyclase | ATP → 3,5-cyclic AMP(1-) + Diphosphate | cytosol | 4.6.1.1 | ERR1022284.contigs.RAST.CDS.619 or ERR1022284.contigs.RAST.CDS.619 | -
ADPribose Diphosphatase | ADPribose + Water → AMP + 2 proton + alpha-D-Ribose 5-phosphate | cytosol | 3.6.1.13 | ERR1022284.contigs.RAST.CDS.5491 or ERR1022284.contigs.RAST.CDS.4928 or ERR1022284.contigs.RAST.CDS.3565 | -
Adenylosuccinate Synthase | L-aspartate + GTP + IMP → N6-(1,2-Dicarboxyethyl)-AMP + GDP + 2 proton + hydrogenphosphate | cytosol | 6.3.4.4 | ERR1022284.contigs.RAST.CDS.4527 or ERR1022284.contigs.RAST.CDS.877 | -
AMP nucleosidase | AMP + Water → Adenine + alpha-D-Ribose 5-phosphate | cytosol | 3.2.2.4 | ERR1022284.contigs.RAST.CDS.2659 | -
Purine-Nucleoside Phosphorylase (Adenosine) | Adenosine + hydrogenphosphate ⇌ Adenine + alpha-D-Ribose 1-phosphate | cytosol | 2.4.2.1 | ERR1022284.contigs.RAST.CDS.1863 or ERR1022284.contigs.RAST.CDS.898 or ERR1022284.contigs.RAST.CDS.3282 or ERR1022284.contigs.RAST.CDS.3583 | -
Purine-Nucleoside Phosphorylase (Xanthosine) | hydrogenphosphate + xanthosine ⇌ alpha-D-Ribose 1-phosphate + Xanthine | cytosol | 2.4.2.-, 2.4.2.1 | ERR1022284.contigs.RAST.CDS.3583 or ERR1022284.contigs.RAST.CDS.3282 or ERR1022284.contigs.RAST.CDS.898 or ERR1022284.contigs.RAST.CDS.1863 | -
3, 5-Bisphosphate Nucleotidase | Water + adenosine 3,5-bismonophosphate(4-) → AMP + hydrogenphosphate | cytosol | 3.1.3.7, 3.1.3.97 | ERR1022284.contigs.RAST.CDS.4369 | -
ATPcytidine 5-Phosphotransferase | ATP + Cytidine → ADP + CMP + proton | cytosol | 2.7.1.213, 2.7.1.48 | ERR1022284.contigs.RAST.CDS.3550 or (ERR1022284.contigs.RAST.CDS.1940 or ERR1022284.contigs.RAST.CDS.1523 or ERR1022284.contigs.RAST.CDS.6068) | -
cytidine kinase (GTP) | Cytidine + GTP → CMP + GDP + proton | cytosol | 2.7.1.213, 2.7.1.48 | ERR1022284.contigs.RAST.CDS.3550 or (ERR1022284.contigs.RAST.CDS.1523 or ERR1022284.contigs.RAST.CDS.6068 or ERR1022284.contigs.RAST.CDS.1940) | -
ITPcytidine 5-phosphotransferase | Cytidine + ITP(3-) → CMP + proton + IDP(3-) | cytosol | 2.7.4.14 | ERR1022284.contigs.RAST.CDS.4912 or ERR1022284.contigs.RAST.CDS.136 or ERR1022284.contigs.RAST.CDS.5468 or ERR1022284.contigs.RAST.CDS.5496 | -
Cytidylate Kinase (CMP) | ATP + CMP ⇌ ADP + CDP | cytosol | 2.7.4.14, 2.7.4.25 | ERR1022284.contigs.RAST.CDS.5496 or ERR1022284.contigs.RAST.CDS.5468 or ERR1022284.contigs.RAST.CDS.136 or ERR1022284.contigs.RAST.CDS.4912 | -
Ribonucleoside-Diphosphate Reductase (CDP) | CDP + Reduced thioredoxin → dCDP + Water + Oxidized thioredoxin | cytosol | 1.17.4.1 | unknown gene and ERR1022284.contigs.RAST.CDS.812 and unknown gene | -
Cytidylate Kinase (dCMP) | ATP + dCMP ⇌ ADP + dCDP | cytosol | 2.7.4.13, 2.7.4.14, 2.7.4.25 | ERR1022284.contigs.RAST.CDS.4912 or ERR1022284.contigs.RAST.CDS.136 or ERR1022284.contigs.RAST.CDS.5468 or ERR1022284.contigs.RAST.CDS.5496 | -
Deoxyguanylate Kinase (dGMP:ATP) | ATP + dGMP ⇌ ADP + dGDP | cytosol | 2.7.4.12, 2.7.4.13, 2.7.4.8 | ERR1022284.contigs.RAST.CDS.5400 or ERR1022284.contigs.RAST.CDS.3992 | -
Deoxyuridine Kinase (ATP:Deoxyuridine) | ATP + Deoxyuridine → ADP + dUMP + proton | cytosol | 2.7.1.145, 2.7.1.21 | ERR1022284.contigs.RAST.CDS.4146 or ERR1022284.contigs.RAST.CDS.3538 | -
Thymidylate Synthase | dUMP + 5,10-Methylenetetrahydrofolate → 7,8-Dihydrofolate + dTMP | cytosol | 2.1.1.45 | ERR1022284.contigs.RAST.CDS.856 or ERR1022284.contigs.RAST.CDS.5455 | -
DTMP Kinase | ATP + dTMP → ADP + dTDP | cytosol | 2.7.4.12, 2.7.4.13, 2.7.4.9 | ERR1022284.contigs.RAST.CDS.940 | -
Nucleoside-Diphosphate Kinase (ATP:dTDP) | ATP + dTDP ⇌ ADP + dTTP | cytosol | 2.7.4.6 | - | -
Deoxyuridine Phosphorylase | Deoxyuridine + hydrogenphosphate ⇌ 2-Deoxy-D-ribose 1-phosphate + uracil | cytosol | 2.4.2.1, 2.4.2.2, 2.4.2.3, 2.4.2.4 | (ERR1022284.contigs.RAST.CDS.898 or ERR1022284.contigs.RAST.CDS.1863 or ERR1022284.contigs.RAST.CDS.3282 or ERR1022284.contigs.RAST.CDS.3583) or ERR1022284.contigs.RAST.CDS.1819 | -
hypoxanthine dehydrogenase | Water + Hypoxanthine + Nicotinamide adenine dinucleotide → proton + Nicotinamide adenine dinucleotide - reduced + Xanthine | cytosol | 1.17.1.4 | ERR1022284.contigs.RAST.CDS.4874 or ERR1022284.contigs.RAST.CDS.4873 | -
IMP Dehydrogenase | Water + IMP + Nicotinamide adenine dinucleotide → proton + Nicotinamide adenine dinucleotide - reduced + Xanthosine 5-phosphate | cytosol | 1.1.1.205 | ERR1022284.contigs.RAST.CDS.1172 or ERR1022284.contigs.RAST.CDS.2754 | -
GMP Synthase | ATP + L-glutamine + Water + Xanthosine 5-phosphate → AMP + L-glutamate + GMP + 2 proton + Diphosphate | cytosol | 6.3.5.2 | ERR1022284.contigs.RAST.CDS.3333 or ERR1022284.contigs.RAST.CDS.878 or ERR1022284.contigs.RAST.CDS.3334 | -
Guanylate Kinase (GMP:ATP) | ATP + GMP ⇌ ADP + GDP | cytosol | 2.7.4.8 | ERR1022284.contigs.RAST.CDS.3992 or ERR1022284.contigs.RAST.CDS.5400 | -
guanylate kinase (GMPdATP) | dATP + GMP ⇌ dADP + GDP | cytosol | 2.7.4.8 | ERR1022284.contigs.RAST.CDS.5400 or ERR1022284.contigs.RAST.CDS.3992 | -
ATP:AMP Phosphotransferase Ec:2.7.4.11 | ATP + dAMP(2-) ⇌ ADP + dADP | cytosol | 2.7.4.11 | ERR1022284.contigs.RAST.CDS.3381 or ERR1022284.contigs.RAST.CDS.657 | -
5-Nucleotidase (GMP) | GMP + Water → Guanosine + hydrogenphosphate | cytosol | 3.1.3.5 | ERR1022284.contigs.RAST.CDS.3048 or ERR1022284.contigs.RAST.CDS.4803 or ERR1022284.contigs.RAST.CDS.3049 | -
5-Nucleotidase (XMP) | Water + Xanthosine 5-phosphate → hydrogenphosphate + xanthosine | cytosol | 3.1.3.5 | ERR1022284.contigs.RAST.CDS.3048 or ERR1022284.contigs.RAST.CDS.4803 or ERR1022284.contigs.RAST.CDS.3049 | -
Nucleoside-Diphosphate Kinase (ATP:GDP) | ATP + GDP ⇌ ADP + GTP | cytosol | 2.7.4.6 | - | -
Nucleoside-Diphosphate Kinase (ATP:UDP) | ATP + UDP ⇌ ADP + UTP | cytosol | 2.7.4.6 | - | -
CTP Synthase (NH3) | ATP + Ammonium + UTP → ADP + CTP + 2 proton + hydrogenphosphate | cytosol | 6.3.4.2 | ERR1022284.contigs.RAST.CDS.742 or ERR1022284.contigs.RAST.CDS.5335 | -
ribonucleoside-triphosphate reductase (CTP) | CTP + Reduced thioredoxin → dCTP + Water + Oxidized thioredoxin | cytosol | 1.17.4.2 | ERR1022284.contigs.RAST.CDS.4039 or ERR1022284.contigs.RAST.CDS.3958 or ERR1022284.contigs.RAST.CDS.27 | -
UTPcytidine 5-phosphotransferase | Cytidine + UTP → CMP + proton + UDP | cytosol | 2.7.1.48 | ERR1022284.contigs.RAST.CDS.3550 or (ERR1022284.contigs.RAST.CDS.1940 or ERR1022284.contigs.RAST.CDS.1523 or ERR1022284.contigs.RAST.CDS.6068) | -
ribonucleoside-triphosphate reductase (UTP) | Reduced thioredoxin + UTP → dUTP + Water + Oxidized thioredoxin | cytosol | 1.17.4.2 | ERR1022284.contigs.RAST.CDS.4039 or ERR1022284.contigs.RAST.CDS.27 or ERR1022284.contigs.RAST.CDS.3958 | -
5-Nucleotidase (dAMP) | dAMP(2-) + Water → 2-deoxyadenosine + hydrogenphosphate | cytosol | 3.1.3.5, 3.1.3.89 | ERR1022284.contigs.RAST.CDS.4803 or ERR1022284.contigs.RAST.CDS.3048 or ERR1022284.contigs.RAST.CDS.3049 | -
5-Nucleotidase (AMP) | AMP + Water → Adenosine + hydrogenphosphate | cytosol | 3.1.3.5 | ERR1022284.contigs.RAST.CDS.3049 or ERR1022284.contigs.RAST.CDS.4803 or ERR1022284.contigs.RAST.CDS.3048 | -
5-Nucleotidase (dGMP) | dGMP + Water → Deoxyguanosine + hydrogenphosphate | cytosol | 3.1.3.5, 3.1.3.89 | ERR1022284.contigs.RAST.CDS.3049 or ERR1022284.contigs.RAST.CDS.3048 or ERR1022284.contigs.RAST.CDS.4803 | -
guanosine-3,5-bis(diphosphate) 3-diphosphatase | Water + Guanosine 3,5-bis(diphosphate) → GDP + Diphosphate | cytosol | 3.1.7.2 | ERR1022284.contigs.RAST.CDS.4266 | -
Ribonucleoside-Diphosphate Reductase (ADP) | ADP + Reduced thioredoxin → dADP + Water + Oxidized thioredoxin | cytosol | 1.17.4.1 | unknown gene and ERR1022284.contigs.RAST.CDS.812 and unknown gene | -
Ribonucleoside-Diphosphate Reductase (GDP) | GDP + Reduced thioredoxin → dGDP + Water + Oxidized thioredoxin | cytosol | 1.17.4.1 | unknown gene and ERR1022284.contigs.RAST.CDS.812 and unknown gene | -
Ribonucleoside-Diphosphate Reductase (UDP) | Reduced thioredoxin + UDP → dUDP + Water + Oxidized thioredoxin | cytosol | 1.17.4.1 | unknown gene and ERR1022284.contigs.RAST.CDS.812 and unknown gene | -
ribonucleoside-triphosphate reductase (ATP) | ATP + Reduced thioredoxin → dATP + Water + Oxidized thioredoxin | cytosol | 1.17.4.2 | ERR1022284.contigs.RAST.CDS.27 or ERR1022284.contigs.RAST.CDS.3958 or ERR1022284.contigs.RAST.CDS.4039 | -
ribonucleoside-triphosphate reductase (GTP) | GTP + Reduced thioredoxin → dGTP + Water + Oxidized thioredoxin | cytosol | 1.17.4.2 | ERR1022284.contigs.RAST.CDS.3958 or ERR1022284.contigs.RAST.CDS.27 or ERR1022284.contigs.RAST.CDS.4039 | -
Nucleoside triphosphate tripolyhydrolase | dGTP + Water → Deoxyguanosine + triphosphate(5-) | cytosol | 3.1.5.1 | ERR1022284.contigs.RAST.CDS.430 or ERR1022284.contigs.RAST.CDS.1864 or ERR1022284.contigs.RAST.CDS.6014 | -
adenylate kinase (Inorganic triphosphate) | AMP + triphosphate(5-) ⇌ ADP + Diphosphate | cytosol | 2.7.4.3 | ERR1022284.contigs.RAST.CDS.657 or ERR1022284.contigs.RAST.CDS.3381 | -
Sulfate Adenylyltransferase | ATP + proton + sulfate → 5-adenylyl sulfate(2-) + Diphosphate | cytosol | 2.7.7.4 | ERR1022284.contigs.RAST.CDS.4366 or ERR1022284.contigs.RAST.CDS.4365 | -
Adenylyl-Sulfate Kinase | 5-adenylyl sulfate(2-) + ATP → ADP + proton + Phosphoadenosine phosphosulfate | cytosol | 2.7.1.25 | ERR1022284.contigs.RAST.CDS.4367 | -
Thymidine Kinase (ATP:Thymidine) | ATP + Thymidine → ADP + dTMP + proton | cytosol | 2.7.1.145, 2.7.1.21 | ERR1022284.contigs.RAST.CDS.4146 or ERR1022284.contigs.RAST.CDS.3538 | -
uridylate kinase (UMP) | ATP + UMP → ADP + UDP | cytosol | 2.7.4.22 | - | -

Subsystem: Nucleotide interconversion